Arginine and proline metabolism in Botryotinia fuckeliana (strain B05.10)
Subsystem of Path2Models BMID000000141780, a genome-scale metabolic model of Botryotinia fuckeliana (strain B05.10). It holds 45 reactions and 36 genes.
The model assigns no subsystems; reactions are grouped by the KEGG pathway of their KEGG reaction, so a group may be only a fragment of its pathway. Arrows are two-way because the pipeline did not curate directions.

- L-argininium(1+) + fumarate(2-) <=> (N(omega)-L-arginino)succinate(1-) in the intracellular. 2-(Nomega-L-arginino)succinate arginine-lyase (fumarate-forming) (EC 4.3.2.1), encoded by Bcarg4.
- H(+) + diphosphate(3-) + AMP + (N(omega)-L-arginino)succinate(1-) <=> L-citrulline zwitterion + ATP + L-aspartate(1-) in the intracellular. L-Citrulline:L-aspartate ligase (AMP-forming) (EC 6.3.4.5), encoded by Bcass1.
- H(+) + L-citrulline zwitterion + phosphate <=> L-ornithinium(1+) + carbamoyl phosphate(2-) in the intracellular. Carbamoyl-phosphate:L-ornithine carbamoyltransferase (EC 2.1.3.3), encoded by Bcarg3.
- H2O + L-argininium(1+) <=> L-ornithinium(1+) + urea in the intracellular. L-Arginine amidinohydrolase (EC 3.5.3.1), encoded by Bccar1.
- H2O + N(2)-acetyl-L-ornithine zwitterion <=> L-ornithinium(1+) + acetate in the intracellular. N2-Acetyl-L-ornithine amidohydrolase (EC 3.5.1.14, 3.5.1.16), encoded by BCIN_01g04010 or BCIN_03g02740 or BCIN_08g02400.
- L-ornithinium(1+) + N-acetyl-L-glutamate(2-) <=> N(2)-acetyl-L-ornithine zwitterion + L-glutamate in the intracellular. N2-Acetyl-L-ornithine:L-glutamate N-acetyltransferase (EC 2.3.1.35), encoded by BCIN_03g02740 or BCIN_08g02400 or BCIN_01g04010.
- 2-oxoglutarate + N(2)-acetyl-L-ornithine zwitterion <=> 2-acetamido-5-oxopentanoate + L-glutamate in the intracellular. N2-Acetyl-L-ornithine:2-oxoglutarate aminotransferase (EC 2.6.1.11), encoded by Bcarg8.
- H(+) + N-acetyl-L-gamma-glutamyl phosphate(3-) + NADPH <=> 2-acetamido-5-oxopentanoate + NADP(+) + phosphate in the intracellular. N-acetyl-L-glutamate-5-semialdehyde:NADP+ 5-oxidoreductase (phosphrylating) (EC 1.2.1.38), encoded by Bcarg5.
- H2O + NADP(+) + L-glutamate <=> H(+) + NH4(+) + 2-oxoglutarate + NADPH in the intracellular. L-Glutamate:NADP+ oxidoreductase (deaminating) (EC 1.4.1.13, 1.4.1.2, 1.4.1.3, 1.4.1.4), encoded by BCIN_16g04050 or Bcglt1 or Bcgdh2.
- H2O + NAD(+) + L-glutamate <=> H(+) + NADH(2-) + NH4(+) + 2-oxoglutarate in the intracellular. L-glutamate:NAD+ oxidoreductase (deaminating) (EC 1.4.1.2, 1.4.1.3, 1.4.1.4), encoded by Bcgdh2 or BCIN_16g04050 or Bcglt1.
- L-ornithinium(1+) + 2-oxoglutarate <=> L-glutamic 5-semialdehyde zwitterion + L-glutamate in the intracellular. L-Ornithine:2-oxo-acid aminotransferase (EC 2.6.1.13), encoded by BCIN_07g00730.
- H2O + L-glutamic 5-semialdehyde zwitterion + NAD(+) <=> 2 H(+) + NADH(2-) + L-glutamate in the intracellular. L-Glutamate 5-semialdehyde:NAD+ oxidoreductase (EC 1.5.1.12), encoded by BCIN_11g06270.
- H(+) + L-glutamine zwitterion + ADP + phosphate <=> NH4(+) + ATP + L-glutamate in the intracellular. L-Glutamate:ammonia ligase (ADP-forming) (EC 6.3.1.2), encoded by BCIN_09g00590 or Bcgln1.
- 2 H2O + (S)-1-pyrroline-5-carboxylate + NAD(+) <=> H(+) + NADH(2-) + L-glutamate in the intracellular. (S)-1-pyrroline-5-carboxylate:NAD+ oxidoreductase (EC 1.5.1.-, 1.5.1.12), encoded by BCIN_11g06270.
- 2 H2O + (S)-1-pyrroline-5-carboxylate + NADP(+) <=> H(+) + NADPH + L-glutamate in the intracellular. (S)-1-pyrroline-5-carboxylate:NADP+ oxidoreductase (EC 1.5.1.12), encoded by BCIN_11g06270.
- H(+) + CoA + N-acetyl-L-glutamate(2-) <=> acetyl-CoA(4-) + L-glutamate in the intracellular. acetyl-CoA:L-glutamate N-acetyltransferase (EC 2.1.4.1, 2.3.1.1), encoded by BCIN_03g02740 or BCIN_08g02400 or Bcarg2.
- 2-oxoglutarate + 4-hydroxy-L-glutamate(1-) <=> L-glutamate + D-4-hydroxy-2-oxoglutarate in the intracellular. L-erythro-4-hydroxyglutamate:2-oxoglutarate aminotransferase (EC 2.6.1.1, 2.6.1.23), encoded by BCIN_12g05550 or Bcpio13.
- 4-hydroxy-L-glutamate(1-) + oxaloacetate <=> D-4-hydroxy-2-oxoglutarate + D-aspartate(1-) in the intracellular. D-Aspartate:2-oxoglutarate aminotransferase (EC 2.6.1.21), encoded by BCIN_12g05550 or Bcpio13.
- ATP + L-glutamate <=> L-gamma-glutamyl phosphate(2-) + ADP in the intracellular. ATP:L-glutamate 5-phosphotransferase (EC 2.7.2.11), encoded by BCIN_16g01370.
- H(+) + L-gamma-glutamyl phosphate(2-) + NADPH <=> L-glutamic 5-semialdehyde zwitterion + NADP(+) + phosphate in the intracellular. L-glutamate-5-semialdehyde:NADP+ 5-oxidoreductase (phosphorylating) (EC 1.2.1.41), encoded by Bcpro2.
- 2 H(+) + (S)-1-pyrroline-5-carboxylate + NADPH <=> L-proline + NADP(+) in the intracellular. L-Proline:NADP+ 5-oxidoreductase (EC 1.5.1.2), encoded by BCIN_12g00560 or BCIN_04g01380.
- H(+) + H(+) + NADPH + 1-pyrroline-3-hydroxy-5-carboxylate <=> NADP(+) + trans-4-hydroxy-L-proline zwitterion in the intracellular. trans-4-Hydroxy-L-proline:NADP+ 5-oxidoreductase (EC 1.5.1.12, 1.5.1.2), encoded by BCIN_12g00560 or BCIN_04g01380.
- CO(2) + succinate(2-) + trans-4-hydroxy-L-proline zwitterion <=> L-proline + 2-oxoglutarate + dioxygen in the intracellular. L-Proline,2-oxoglutarate:oxygen oxidoreductase (4-hydroxylating) (EC 1.14.11.-, 1.14.11.2, 1.14.11.29), encoded by BCIN_16g03460.
- H(+) + hydrogen peroxide + 1-pyrroline-2-carboxylate <=> dioxygen + D-proline zwitterion in the intracellular. D-Proline:oxygen oxidoreductase (EC 1.4.3.3), encoded by Bcdao1.
- H(+) + 4-hydroxy-1-pyrroline-2-carboxylate + hydrogen peroxide <=> cis-4-hydroxy-D-proline zwitterion + dioxygen in the intracellular. cis-4-Hydroxy-D-proline:oxygen oxidoreductase (deaminating) (EC 1.4.3.3), encoded by Bcdao1.
- H(+) + H(+) + NADH(2-) + (S)-1-pyrroline-5-carboxylate <=> L-proline + NAD(+) in the intracellular. L-Proline:NAD+ 5-oxidoreductase (EC 1.5.1.2, 1.5.99.8), encoded by BCIN_12g00560 or BCIN_04g01380.
- H(+) + H(+) + NADH(2-) + 1-pyrroline-3-hydroxy-5-carboxylate <=> NAD(+) + trans-4-hydroxy-L-proline zwitterion in the intracellular. trans-4-Hydroxy-L-proline:NAD+ 5-oxidoreductase (EC 1.5.1.12, 1.5.1.2), encoded by BCIN_12g00560 or BCIN_04g01380.
- H(+) + FADH2 + 1-pyrroline-3-hydroxy-5-carboxylate <=> trans-4-hydroxy-L-proline zwitterion + FAD in the intracellular. trans-4-Hydroxy-L-proline:(acceptor) oxidoreductase (EC 1.5.-.-, 1.5.1.12, 1.5.99.8), encoded by BCIN_12g00560 or BCIN_04g01380.
- 2 H2O + NAD(+) + 1-pyrroline-3-hydroxy-5-carboxylate <=> H(+) + NADH(2-) + 4-hydroxy-L-glutamate(1-) in the intracellular. L-1-Pyrroline-3-hydroxy-5-carboxylate:NAD+ oxidoreductase (EC 1.5.1.-, 1.5.1.12), encoded by BCIN_11g06270.
- 2 H2O + NADP(+) + 1-pyrroline-3-hydroxy-5-carboxylate <=> H(+) + 4-hydroxy-L-glutamate(1-) + NADPH in the intracellular. L-1-Pyrroline-3-hydroxy-5-carboxylate:NADP+ oxidoreductase (EC 1.5.1.12), encoded by BCIN_11g06270.
- H2O + L-4-hydroxyglutamate semialdehyde + NAD(+) <=> 2 H(+) + NADH(2-) + 4-hydroxy-L-glutamate(1-) in the intracellular. L-erythro-4-Hydroxyglutamate:NAD+ oxidoreductase (EC 1.5.1.12, 1.5.99.8), encoded by BCIN_11g06270.
- H2O + 4-ammoniobutanal + NAD(+) <=> 2 H(+) + NADH(2-) + 4-aminobutanoate in the intracellular. 4-aminobutanal:NAD+ 1-oxidoreductase (EC 1.2.1.-, 1.2.1.19, 1.2.1.3), encoded by BCIN_13g05810.
- H2O + 4-ammoniobutanal + NADP(+) <=> 2 H(+) + 4-aminobutanoate + NADPH in the intracellular. 4-Aminobutyraldehyde:NAD+ oxidoreductase (EC 1.2.1.3), encoded by BCIN_13g05810.
- 2 H(+) + NADH(2-) + 4-acetamidobutanoate <=> 4-acetamidobutanal + H2O + NAD(+) in the intracellular. N4-Acetylaminobutanal:NAD+ oxidoreductase (EC 1.2.1.3), encoded by BCIN_13g05810.
- H(+) + AH2 + (S)-1-pyrroline-5-carboxylate <=> L-proline + an oxidized electron acceptor in the intracellular. L-proline:(acceptor) oxidoreductase (EC 1.5.99.8), encoded by BCIN_12g00560 or BCIN_04g01380.
- H2O + L-glutamine zwitterion <=> NH4(+) + L-glutamate in the intracellular. L-Glutamine amidohydrolase (EC 1.4.1.13, 1.4.7.1, 3.5.1.2, 3.5.1.38, 4.3.3.6, 6.3.5.4, 6.3.5.5), encoded by BCIN_09g00590 or Bcgln1.
- 2 H(+) + urea + H2O <=> CO(2) + 2 NH4(+) in the intracellular. Urea amidohydrolase (EC 3.5.1.5), encoded by BCIN_05g01810.
- H(+) + S-adenosyl-L-methionine <=> CO(2) + S-adenosylmethioninaminium in the intracellular. S-adenosyl-L-methionine carboxy-lyase [(5-deoxy-5-adenosyl)(3-aminopropyl)methylsulfonium-forming] (EC 4.1.1.50), encoded by Bcspe2.
- H(+) + spermidine(3+) + 5'-S-methyl-5'-thioadenosine <=> putrescine + S-adenosylmethioninaminium in the intracellular. S-adenosylmethioninamine:putrescine 3-aminopropyltransferase (EC 2.5.1.16), encoded by BCIN_14g01740.
- H(+) + 5'-S-methyl-5'-thioadenosine + spermine(4+) <=> spermidine(3+) + S-adenosylmethioninaminium in the intracellular. S-adenosylmethioninamine:spermidine 3-aminopropyltransferase (EC 2.5.1.16, 2.5.1.22), encoded by BCIN_14g01740.
- H2O + agmatinium(2+) <=> urea + putrescine in the intracellular. Agmatine amidinohydrolase (EC 3.5.3.11), encoded by BCIN_14g01390 or BCIN_09g04320 or BCIN_13g00080.
- H(+) + L-ornithinium(1+) <=> putrescine + CO(2) in the intracellular. L-ornithine carboxy-lyase (putrescine-forming) (EC 4.1.1.17), encoded by BCIN_05g05860.
- H2O + 4-guanidiniumylbutanamide(1+) <=> 4-guanidinobutanoic acid zwitterion + NH4(+) in the intracellular. 4-Guanidinobutanamide amidohydrolase (EC 3.5.1.4), encoded by BCIN_13g02550 or BCIN_12g04750 or BCIN_16g00470.
- H2O + N-acetyl-L-citrullinate <=> L-citrulline zwitterion + acetate in the intracellular. N-acetyl-L-citrulline amidohydrolase (EC 3.5.1.16, 3.5.1.-), encoded by BCIN_01g04010.
- ATP + N-acetyl-L-glutamate(2-) <=> N-acetyl-L-gamma-glutamyl phosphate(3-) + ADP in the intracellular. ATP:N-acetyl-L-glutamate 5-phosphotransferase (EC 2.7.2.8), encoded by Bcarg5.

Genes: BCIN_05g01810, Bcass1, Bcarg4, Bcgdh2, BCIN_16g04050, Bcglt1, BCIN_09g00590, Bcgln1, BCIN_11g06270, BCIN_14g01740, Bcspe2, Bcarg3, Bccar1, BCIN_03g02740, BCIN_08g02400, Bcarg2, Bcarg5, Bcarg8, BCIN_01g04010, BCIN_07g00730, BCIN_12g00560, BCIN_04g01380, BCIN_16g03460, Bcdao1, BCIN_12g05550, Bcpio13, BCIN_13g02550, BCIN_12g04750, BCIN_16g00470, BCIN_14g01390, BCIN_09g04320, BCIN_13g00080, BCIN_05g05860, BCIN_16g01370, Bcpro2, BCIN_13g05810